Fructose and mannose metabolism - Neobacillus thermocopriae
KEGG pathway ntm00051
Organism: Neobacillus thermocopriae (Prokaryotes > Bacteria > Bacilli > Neobacillus)
Projected from a reference pathway through KEGG orthologs, so not all of it need apply to this organism.
Class: Metabolism > Carbohydrate metabolism

## GDP-Man biosynthesis, Man => GDP-Man (module M01015, partly present)
Step 1: D-Mannose => D-Mannose 6-phosphate. Reaction R01326. No gene is listed for this step.
Step 2: D-Mannose 6-phosphate <=> D-Mannose 1-phosphate (R01818, EC 5.4.2.8). Catalysed by mannose-1-phosphate guanylyltransferase / phosphomannomutase: BTDUT50_11635.
Step 3: D-Mannose 1-phosphate => GDP-mannose. GTP + D-Mannose 1-phosphate <=> Diphosphate + GDP-mannose (R00885, EC 2.7.7.13). Catalysed by mannose-1-phosphate guanylyltransferase / phosphomannomutase: BTDUT50_11635.

## Further reactions
D-Fructose => D-Fructose 6-phosphate. ATP + D-Fructose <=> ADP + D-Fructose 6-phosphate (R00760, EC 2.7.1.4). Catalysed by fructokinase: BTDUT50_02080.
D-Fructose 6-phosphate => D-Fructose 1,6-bisphosphate. ATP + D-Fructose 6-phosphate <=> ADP + D-Fructose 1,6-bisphosphate (R00756, EC 2.7.1.11). Catalysed by 6-phosphofructokinase 1: pfkA (BTDUT50_13160).
D-Fructose 1,6-bisphosphate => D-Fructose 6-phosphate. D-Fructose 1,6-bisphosphate + H2O <=> D-Fructose 6-phosphate + Orthophosphate (R00762, EC 3.1.3.11). Catalysed by fructose-1,6-bisphosphatase II: glpX (BTDUT50_02355).
D-Fructose 1,6-bisphosphate <=> D-Glyceraldehyde 3-phosphate. D-Fructose 1,6-bisphosphate <=> Glycerone phosphate + D-Glyceraldehyde 3-phosphate (R01068, EC 4.1.2.13). Catalysed by fructose-bisphosphate aldolase, class II: fba (BTDUT50_02340).
D-Glyceraldehyde 3-phosphate <=> Glycerone phosphate (R01015, EC 5.3.1.1). Catalysed by triosephosphate isomerase (TIM): BTDUT50_03580.
D-Fructose 1-phosphate <=> Glycerone phosphate + D-Glyceraldehyde (R02568, EC 4.1.2.13). Catalysed by fructose-bisphosphate aldolase, class II: fba.
D-Fructose 1-phosphate => D-Fructose 1,6-bisphosphate. ATP + D-Fructose 1-phosphate <=> ADP + D-Fructose 1,6-bisphosphate (R13203, EC 2.7.1.56). Catalysed by 1-phosphofructokinase: pfkB (BTDUT50_08640).
D-Fructose => D-Fructose 1-phosphate. Protein N(pi)-phospho-L-histidine + D-Fructose <=> Protein histidine + D-Fructose 1-phosphate (R03232, EC 2.7.1.202). Catalysed by fructose PTS system EIIBC or EIIC component: BTDUT50_08645.
D-Allose 6-phosphate <=> D-Allulose 6-phosphate (R09030, EC 5.3.1.6). Catalysed by ribose 5-phosphate isomerase B: rpiB (BTDUT50_02440).
